Transport, Inner Membrane in Corynebacterium stationis 622 DSM 20302
Subsystem of EMBL GEMs Corynebacterium stationis 622 DSM 20302, a genome-scale metabolic model of Corynebacterium stationis 622 DSM 20302. It holds 114 reactions and 51 genes.
The model file names no subsystems; reactions are grouped by the subsystem or pathway that their identifiers have in BiGG, VMH, KEGG or MetaCyc, so a group may be only a fragment of its pathway.

reaction | equation | compartment | EC | gene rule | PMID
12DGR141tipp: 1,2 diacylglycerol transport via flipping (periplasm to cytoplasm, n-C14:1) | 1,2-Diacyl-sn-glycerol (ditetradec-7-enoyl, n-C14:1) [periplasm] => 1,2-Diacyl-sn-glycerol (ditetradec-7-enoyl, n-C14:1) [cytosol] | several | - | - | -
12DGR160tipp: 1,2 diacylglycerol transport via flipping (periplasm to cytoplasm, n-C16:0) | 1,2-Diacyl-sn-glycerol (dihexadecanoyl, n-C16:0) [periplasm] => 1,2-Diacyl-sn-glycerol (dihexadecanoyl, n-C16:0) [cytosol] | several | - | - | -
12DGR161tipp: 1,2 diacylglycerol transport via flipping (periplasm to cytoplasm, n-C16:1) | 1,2-Diacyl-sn-glycerol (dihexadec-9-enoyl, n-C16:1) [periplasm] => 1,2-Diacyl-sn-glycerol (dihexadec-9-enoyl, n-C16:1) [cytosol] | several | - | - | -
12DGR180tipp: 1,2 diacylglycerol transport via flipping (periplasm to cytoplasm, n-C18:0) | 1,2-Diacyl-sn-glycerol (dioctadecanoyl, n-C18:0) [periplasm] => 1,2-Diacyl-sn-glycerol (dioctadecanoyl, n-C18:0) [cytosol] | several | - | - | -
12DGR181tipp: 1,2 diacylglycerol transport via flipping (periplasm to cytoplasm, n-C18:1) | 1,2-Diacyl-sn-glycerol (dioctadec-11-enoyl, n-C18:1) [periplasm] => 1,2-Diacyl-sn-glycerol (dioctadec-11-enoyl, n-C18:1) [cytosol] | several | - | - | -
2AGPE120tipp: 2-Acyl-sn-glycero-3-phosphoethanolamine (n-C12:0) transporter via facilitated diffusion (periplasm) | 2-Acyl-sn-glycero-3-phosphoethanolamine (n-C12:0) [periplasm] => 2-Acyl-sn-glycero-3-phosphoethanolamine (n-C12:0) [cytosol] | several | - | - | -
2AGPE140tipp: 2-Acyl-sn-glycero-3-phosphoethanolamine (n-C14:0) transporter via facilitated diffusion (periplasm) | 2-Acyl-sn-glycero-3-phosphoethanolamine (n-C14:0) [periplasm] => 2-Acyl-sn-glycero-3-phosphoethanolamine (n-C14:0) [cytosol] | several | - | - | -
2AGPE141tipp: 2-Acyl-sn-glycero-3-phosphoethanolamine (n-C14:1) transporter via facilitated diffusion (periplasm) | 2-Acyl-sn-glycero-3-phosphoethanolamine (n-C14:1) [periplasm] => 2-Acyl-sn-glycero-3-phosphoethanolamine (n-C14:1) [cytosol] | several | - | - | -
2AGPE160tipp: 2-Acyl-sn-glycero-3-phosphoethanolamine (n-C16:0) transporter via facilitated diffusion (periplasm) | 2-Acyl-sn-glycero-3-phosphoethanolamine (n-C16:0) [periplasm] => 2-Acyl-sn-glycero-3-phosphoethanolamine (n-C16:0) [cytosol] | several | - | - | -
2AGPE161tipp: 2-Acyl-sn-glycero-3-phosphoethanolamine (n-C16:1) transporter via facilitated diffusion (periplasm) | 2-Acyl-sn-glycero-3-phosphoethanolamine (n-C16:1) [periplasm] => 2-Acyl-sn-glycero-3-phosphoethanolamine (n-C16:1) [cytosol] | several | - | - | -
2AGPE180tipp: 2-Acyl-sn-glycero-3-phosphoethanolamine (n-C18:0) transporter via facilitated diffusion (periplasm) | 2-Acyl-sn-glycero-3-phosphoethanolamine (n-C18:0) [periplasm] => 2-Acyl-sn-glycero-3-phosphoethanolamine (n-C18:0) [cytosol] | several | - | - | -
2AGPE181tipp: 2-Acyl-sn-glycero-3-phosphoethanolamine (n-C18:1) transporter via facilitated diffusion (periplasm) | 2-Acyl-sn-glycero-3-phosphoethanolamine (n-C18:1) [periplasm] => 2-Acyl-sn-glycero-3-phosphoethanolamine (n-C18:1) [cytosol] | several | - | - | -
2AGPG120tipp: 2-Acyl-sn-glycero-3-phosphoglycerol (n-C12:0) transporter via facilitated diffusion (periplasm) | 2-Acyl-sn-glycero-3-phosphoglycerol (n-C12:0) [periplasm] => 2-Acyl-sn-glycero-3-phosphoglycerol (n-C12:0) [cytosol] | several | - | - | -
2AGPG141tipp: 2-Acyl-sn-glycero-3-phosphoglycerol (n-C14:1) transporter via facilitated diffusion (periplasm) | 2-Acyl-sn-glycero-3-phosphoglycerol (n-C14:1) [periplasm] => 2-Acyl-sn-glycero-3-phosphoglycerol (n-C14:1) [cytosol] | several | - | - | -
3MBt2pp: H+/Isovalerate symport (periplasm) | H+ [periplasm] + 3-Methylbutanoic acid [periplasm] => H+ [cytosol] + 3-Methylbutanoic acid [cytosol] | several | - | CSTAT_RS09345 [WP_075723206_1] | -
3MBt4pp: Na+/Isovalerate symport (periplasm) | Sodium [periplasm] + 3-Methylbutanoic acid [periplasm] => Sodium [cytosol] + 3-Methylbutanoic acid [cytosol] | several | - | CSTAT_RS09345 [WP_075723206_1] | -
4HOXPACt2pp: 4 hydroxyphenylacetate transport in via proton symport periplasm | H+ [periplasm] + 4-Hydroxyphenylacetate [periplasm] => H+ [cytosol] + 4-Hydroxyphenylacetate [cytosol] | several | - | CSTAT_RS03350 [WP_066792656_1] or CSTAT_RS04530 [WP_075722636_1] | -
5DGLCNt2rpp: 5-Dehydro-D-gluconate transport via proton symport, reversible (periplasm) | 5-Dehydro-D-gluconate [periplasm] + H+ [periplasm] <=> 5-Dehydro-D-gluconate [cytosol] + H+ [cytosol] | several | - | CSTAT_RS03730 [WP_075722511_1] | -
ABUTt2pp: 4-aminobutyrate transport in via proton symport (periplasm) | 4-Aminobutanoate [periplasm] + H+ [periplasm] => 4-Aminobutanoate [cytosol] + H+ [cytosol] | several | - | CSTAT_RS08280 [WP_075723074_1] | -
ACt2rpp: Acetate reversible transport via proton symport (periplasm) | Acetate [periplasm] + H+ [periplasm] <=> Acetate [cytosol] + H+ [cytosol] | several | - | CSTAT_RS09345 [WP_075723206_1] | -
ACt4pp: Na+/Acetate symport (periplasm) | Acetate [periplasm] + Sodium [periplasm] <=> Acetate [cytosol] + Sodium [cytosol] | several | - | CSTAT_RS09345 [WP_075723206_1] | -
ADEt2rpp: Adenine transport via proton symport (reversible) (periplasm) | Adenine [periplasm] + H+ [periplasm] <=> Adenine [cytosol] + H+ [cytosol] | several | - | CSTAT_RS09390 [WP_075723214_1] | -
AKGt2rpp: 2-oxoglutarate reversible transport via symport (periplasm) | 2-Oxoglutarate [periplasm] + H+ [periplasm] <=> 2-Oxoglutarate [cytosol] + H+ [cytosol] | several | - | CSTAT_RS01065 [WP_075722175_1] | -
ALAALAabcpp: D-alanyl-D-alanine (DalaDala) transport via ABC system (periplasm) | ATP [cytosol] + H2O [cytosol] + D-Alanyl-D-alanine [periplasm] => ADP [cytosol] + D-Alanyl-D-alanine [cytosol] + H+ [cytosol] + Phosphate [cytosol] | several | - | (CSTAT_RS01605 [WP_066792280_1] and CSTAT_RS10295 [WP_066795878_1] and CSTAT_RS03835 [WP_075722524_1] and CSTAT_RS03845 [WP_075722525_1] and CSTAT_RS10300 [WP_075723393_1]) or (CSTAT_RS01605 [WP_066792280_1] and CSTAT_RS10295 [WP_066795878_1] and CSTAT_RS03845 [WP_075722525_1] and CSTAT_RS06325 [WP_075722845_1] and CSTAT_RS10300 [WP_075723393_1]) or (CSTAT_RS10295 [WP_066795878_1] and CSTAT_RS03210 [WP_075722445_1] and WP_075722843.1 and CSTAT_RS06325 [WP_075722845_1] and CSTAT_RS10300 [WP_075723393_1]) | -
ALAt2pp: L-alanine transport in via proton symport (periplasm) | L-Alanine [periplasm] + H+ [periplasm] => L-Alanine [cytosol] + H+ [cytosol] | several | - | cycA [WP_075722058_1] | -
ARBt3ipp: L-arabinose transport via proton antiport (periplasm) | L-Arabinose [cytosol] + H+ [periplasm] => H+ [cytosol] + L-Arabinose [periplasm] | several | - | WP_075723772.1 | -
ASNt2rpp: L-asparagine reversible transport via proton symport (periplasm) | L-Asparagine [periplasm] + H+ [periplasm] <=> L-Asparagine [cytosol] + H+ [cytosol] | several | - | CSTAT_RS01860 [WP_075722284_1] | -
ASO3t4pp: Arsenite transporter via sodium antiport (periplasm) | Arsenite [cytosol] + Sodium [periplasm] => Sodium [cytosol] + Arsenite [periplasm] | several | - | arsB [WP_075722756_1] | -
BALAt2pp: Beta-alanine transport in via proton symport (periplasm) | Beta-Alanine [periplasm] + H+ [periplasm] => Beta-Alanine [cytosol] + H+ [cytosol] | several | - | cycA [WP_075722058_1] | -
BUTt2rpp: Butyrate transport via proton symport, reversible (periplasm) | Butyrate (n-C4:0) [periplasm] + H+ [periplasm] <=> Butyrate (n-C4:0) [cytosol] + H+ [cytosol] | several | - | CSTAT_RS09345 [WP_075723206_1] | -
BUTt4pp: Butyrate transport via sodium symport (periplasm) | Butyrate (n-C4:0) [periplasm] + Sodium [periplasm] => Butyrate (n-C4:0) [cytosol] + Sodium [cytosol] | several | - | CSTAT_RS09345 [WP_075723206_1] | -
BZALt2pp: Benzaldehyde transport in via proton symport (periplasm) | H+ [periplasm] + Benzaldehyde [periplasm] => H+ [cytosol] + Benzaldehyde [cytosol] | several | - | - | -
CGLYabcpp: L-Cysteinylglycine (Cys-Gly) transport via ABC system (periplasm) | ATP [cytosol] + H2O [cytosol] + Cys-Gly [periplasm] => ADP [cytosol] + Cys-Gly [cytosol] + H+ [cytosol] + Phosphate [cytosol] | several | - | (CSTAT_RS01605 [WP_066792280_1] and CSTAT_RS10295 [WP_066795878_1] and CSTAT_RS03835 [WP_075722524_1] and CSTAT_RS03845 [WP_075722525_1] and CSTAT_RS10300 [WP_075723393_1]) or (CSTAT_RS01605 [WP_066792280_1] and CSTAT_RS10295 [WP_066795878_1] and CSTAT_RS03845 [WP_075722525_1] and CSTAT_RS06325 [WP_075722845_1] and CSTAT_RS10300 [WP_075723393_1]) or (CSTAT_RS10295 [WP_066795878_1] and CSTAT_RS03210 [WP_075722445_1] and WP_075722843.1 and CSTAT_RS06325 [WP_075722845_1] and CSTAT_RS10300 [WP_075723393_1]) | -
CHLt2pp: Choline transport via proton symport (periplasm) | Choline [periplasm] + H+ [periplasm] => Choline [cytosol] + H+ [cytosol] | several | - | betT [WP_083640630_1] | -
CITt7pp: Citrate transport via succinate antiport (periplasm) | Succinate [cytosol] + Citrate [periplasm] => Citrate [cytosol] + Succinate [periplasm] | several | - | WP_083640879.1 | -
CITt_kt: CITt kt | Citrate [periplasm] + H+ [periplasm] => Citrate [cytosol] + H+ [cytosol] | several | - | CSTAT_RS02225 [WP_075722333_1] | -
CRNDt2rpp: D-carnitine outward transport (H+ antiport) | D-Carnitine [periplasm] + H+ [periplasm] <=> D-Carnitine [cytosol] + H+ [cytosol] | several | - | CSTAT_RS09690 [WP_075723278_1] | -
CRNt2rpp: L-carnitine outward transport (H+ antiport) | L-Carnitine [periplasm] + H+ [periplasm] <=> L-Carnitine [cytosol] + H+ [cytosol] | several | - | CSTAT_RS09690 [WP_075723278_1] | -
CTBTabcpp: Crotonobetaine transport via ABC system (periplasm) | ATP [cytosol] + H2O [cytosol] + Crotonobetaine [periplasm] => ADP [cytosol] + Crotonobetaine [cytosol] + H+ [cytosol] + Phosphate [cytosol] | several | - | - | -
CTBTt2rpp: Cronobetaine outward transport (H+ antiport) | Crotonobetaine [periplasm] + H+ [periplasm] <=> Crotonobetaine [cytosol] + H+ [cytosol] | several | - | CSTAT_RS09690 [WP_075723278_1] | -
DALAt2pp: D-alanine transport in via proton symport (periplasm) | D-Alanine [periplasm] + H+ [periplasm] => D-Alanine [cytosol] + H+ [cytosol] | several | - | cycA [WP_075722058_1] | -
DARBt3ipp: D-arabinose transport via proton antiport (periplasm) | H+ [periplasm] + D Arabinose [cytosol] => H+ [cytosol] + D Arabinose [periplasm] | several | - | CSTAT_RS03540 [WP_075722483_1] or WP_075723772.1 | -
D_LACt2pp: D-lactate transport via proton symport (periplasm) | H+ [periplasm] + D-Lactate [periplasm] <=> H+ [cytosol] + D-Lactate [cytosol] | several | - | CSTAT_RS08020 [WP_075723044_1] | -
DSERt2pp: D-serine transport in via proton symport (periplasm) | H+ [periplasm] + D-Serine [periplasm] => H+ [cytosol] + D-Serine [cytosol] | several | - | cycA [WP_075722058_1] | -
FE2Gabcpp: Iron (II) transport via ABC system (GTP) (periplasm) | GTP [cytosol] + H2O [cytosol] + Fe2+ [periplasm] => Fe2+ [cytosol] + GDP [cytosol] + H+ [cytosol] + Phosphate [cytosol] | several | - | era [WP_075722554_1] | -
FE3Gabcpp: Iron (III) transport via ABC system (GTP) (periplasm) | GTP [cytosol] + H2O [cytosol] + Fe3+ [periplasm] => Fe3+ [cytosol] + GDP [cytosol] + H+ [cytosol] + Phosphate [cytosol] | several | - | era [WP_075722554_1] | -
FRUpts2pp: Fructose transport via PEP:Pyr PTS (f6p generating) (periplasm) | Phosphoenolpyruvate [cytosol] + D-Fructose [periplasm] => D-Fructose 6-phosphate [cytosol] + Pyruvate [cytosol] | several | - | - | -
PYRt2rpp: Pyruvate reversible transport via proton symport (periplasm) | H+ [periplasm] + Pyruvate [periplasm] <=> H+ [cytosol] + Pyruvate [cytosol] | several | - | CSTAT_RS09345 [WP_075723206_1] | -
FUCtpp: L-fucose transport via proton symport (periplasm) | L-Fucose [periplasm] + H+ [periplasm] <=> L-Fucose [cytosol] + H+ [cytosol] | several | - | fucP [WP_066794524_1] | -
GLCNt2rpp: D-gluconate transport via proton symport, reversible (periplasm) | D-Gluconate [periplasm] + H+ [periplasm] <=> D-Gluconate [cytosol] + H+ [cytosol] | several | - | CSTAT_RS03730 [WP_075722511_1] | -
GLYBt2pp: Glycine betaine transport via proton symport (periplasm) | Glycine betaine [periplasm] + H+ [periplasm] => Glycine betaine [cytosol] + H+ [cytosol] | several | - | CSTAT_RS09690 [WP_075723278_1] | -
GLYCLTt2rpp: Glycolate transport via proton symport, reversible (periplasm) | Glycolate [periplasm] + H+ [periplasm] <=> Glycolate [cytosol] + H+ [cytosol] | several | - | CSTAT_RS08020 [WP_075723044_1] | -
GLYCLTt4pp: Glycolate transport via sodium symport (periplasm) | Glycolate [periplasm] + Sodium [periplasm] => Glycolate [cytosol] + Sodium [cytosol] | several | - | CSTAT_RS09345 [WP_075723206_1] | -
GLYCtpp: Glycerol transport via channel (periplasm) | Glycerol [cytosol] <=> Glycerol [periplasm] | several | - | none (spontaneous) | -
GLYt2pp: Glycine transport in via proton symport (periplasm) | Glycine [periplasm] + H+ [periplasm] => Glycine [cytosol] + H+ [cytosol] | several | - | cycA [WP_075722058_1] | -
H2Otpp: H2O transport via diffusion (periplasm) | H2O [periplasm] <=> H2O [cytosol] | several | - | none (spontaneous) | -
HEXt2rpp: Hexanoate transport via proton symport, reversible (periplasm) | H+ [periplasm] + Hexanoate (n-C6:0) [periplasm] <=> H+ [cytosol] + Hexanoate (n-C6:0) [cytosol] | several | - | - | -
HISabcpp: L-histidine transport via ABC system (periplasm) | ATP [cytosol] + H2O [cytosol] + L-Histidine [periplasm] => ADP [cytosol] + H+ [cytosol] + L-Histidine [cytosol] + Phosphate [cytosol] | several | 3.6.3.21 | CSTAT_RS07255 [WP_066794368_1] and CSTAT_RS07260 [WP_066794370_1] | -
HISt2rpp: L-histidine reversible transport via proton symport (periplasm) | H+ [periplasm] + L-Histidine [periplasm] <=> H+ [cytosol] + L-Histidine [cytosol] | several | - | CSTAT_RS00450 [WP_075722095_1] | -
IDONt2rpp: L-idonate transport via proton symport, reversible (periplasm) | H+ [periplasm] + L-Idonate [periplasm] <=> H+ [cytosol] + L-Idonate [cytosol] | several | 3.6.3 | CSTAT_RS03730 [WP_075722511_1] | -
L_LACt2rpp: L-lactate reversible transport via proton symport (periplasm) | H+ [periplasm] + L-Lactate [periplasm] <=> H+ [cytosol] + L-Lactate [cytosol] | several | - | CSTAT_RS08020 [WP_075723044_1] | -
MNt2pp: Manganese (Mn+2) transport in via proton symport (periplasm) | H+ [periplasm] + Mn2+ [periplasm] => H+ [cytosol] + Mn2+ [cytosol] | several | - | CSTAT_RS00345 [WP_075722081_1] | -
PA141abcpp: Phosphatidate transport via ABC system (n-C14:1, periplasm) | ATP [cytosol] + H2O [cytosol] + 1,2-ditetradec-7-enoyl-sn-glycerol 3-phosphate [cytosol] => ADP [cytosol] + H+ [cytosol] + Phosphate [cytosol] + 1,2-ditetradec-7-enoyl-sn-glycerol 3-phosphate [periplasm] | several | - | WP_083640592.1 | -
PA160abcpp: Phosphatidate transport via ABC system (n-C16:0, periplasm) | ATP [cytosol] + H2O [cytosol] + 1,2-dihexadecanoyl-sn-glycerol 3-phosphate [cytosol] => ADP [cytosol] + H+ [cytosol] + Phosphate [cytosol] + 1,2-dihexadecanoyl-sn-glycerol 3-phosphate [periplasm] | several | - | WP_083640592.1 | -
PA161abcpp: Phosphatidate transport via ABC system (n-C16:1, periplasm) | ATP [cytosol] + H2O [cytosol] + 1,2-dihexadec-9-enoyl-sn-glycerol 3-phosphate [cytosol] => ADP [cytosol] + H+ [cytosol] + Phosphate [cytosol] + 1,2-dihexadec-9-enoyl-sn-glycerol 3-phosphate [periplasm] | several | - | WP_083640592.1 | -
PA180abcpp: Phosphatidate transport via ABC system (n-C18:0, periplasm) | ATP [cytosol] + H2O [cytosol] + 1,2-dioctadecanoyl-sn-glycerol 3-phosphate [cytosol] => ADP [cytosol] + H+ [cytosol] + Phosphate [cytosol] + 1,2-dioctadecanoyl-sn-glycerol 3-phosphate [periplasm] | several | - | WP_083640592.1 | -
PA181abcpp: Phosphatidate transport via ABC system (n-C18:1, periplasm) | ATP [cytosol] + H2O [cytosol] + 1,2-dioctadec-11-enoyl-sn-glycerol 3-phosphate [cytosol] => ADP [cytosol] + H+ [cytosol] + Phosphate [cytosol] + 1,2-dioctadec-11-enoyl-sn-glycerol 3-phosphate [periplasm] | several | - | WP_083640592.1 | -
PACt3: Phenylacetic acid transport via sodium symport MSF | Sodium [periplasm] + Phenylacetic acid [periplasm] <=> Sodium [cytosol] + Phenylacetic acid [cytosol] | several | - | CSTAT_RS09345 [WP_075723206_1] | -
PE120abcpp: Phosphatidylethanolamine transport via ABC system (n-C12:0, periplasm) | ATP [cytosol] + H2O [cytosol] + Phosphatidylethanolamine (didodecanoyl, n-C12:0) [cytosol] => ADP [cytosol] + H+ [cytosol] + Phosphate [cytosol] + Phosphatidylethanolamine (didodecanoyl, n-C12:0) [periplasm] | several | - | WP_083640592.1 | -
PE140abcpp: Phosphatidylethanolamine transport via ABC system (n-C14:0, periplasm) | ATP [cytosol] + H2O [cytosol] + Phosphatidylethanolamine (ditetradecanoyl, n-C14:0) [cytosol] => ADP [cytosol] + H+ [cytosol] + Phosphate [cytosol] + Phosphatidylethanolamine (ditetradecanoyl, n-C14:0) [periplasm] | several | - | WP_083640592.1 | -
PE141abcpp: Phosphatidylethanolamine transport via ABC system (n-C14:1, periplasm) | ATP [cytosol] + H2O [cytosol] + Phosphatidylethanolamine (ditetradec-7-enoyl, n-C14:1) [cytosol] => ADP [cytosol] + H+ [cytosol] + Phosphate [cytosol] + Phosphatidylethanolamine (ditetradec-7-enoyl, n-C14:1) [periplasm] | several | - | WP_083640592.1 | -
PE160abcpp: Phosphatidylethanolamine transport via ABC system (n-C16:0, periplasm) | ATP [cytosol] + H2O [cytosol] + Phosphatidylethanolamine (dihexadecanoyl, n-C16:0) [cytosol] => ADP [cytosol] + H+ [cytosol] + Phosphate [cytosol] + Phosphatidylethanolamine (dihexadecanoyl, n-C16:0) [periplasm] | several | - | WP_083640592.1 | -
PE161abcpp: Phosphatidylethanolamine transport via ABC system (n-C16:1, periplasm) | ATP [cytosol] + H2O [cytosol] + Phosphatidylethanolamine (dihexadec-9enoyl, n-C16:1) [cytosol] => ADP [cytosol] + H+ [cytosol] + Phosphate [cytosol] + Phosphatidylethanolamine (dihexadec-9enoyl, n-C16:1) [periplasm] | several | - | WP_083640592.1 | -
PE180abcpp: Phosphatidylethanolamine transport via ABC system (n-C18:0, periplasm) | ATP [cytosol] + H2O [cytosol] + Phosphatidylethanolamine (dioctadecanoyl, n-C18:0) [cytosol] => ADP [cytosol] + H+ [cytosol] + Phosphate [cytosol] + Phosphatidylethanolamine (dioctadecanoyl, n-C18:0) [periplasm] | several | - | WP_083640592.1 | -
PE181abcpp: Phosphatidylethanolamine transport via ABC system (n-C18:1, periplasm) | ATP [cytosol] + H2O [cytosol] + Phosphatidylethanolamine (dioctadec-11-enoyl, n-C18:1) [cytosol] => ADP [cytosol] + H+ [cytosol] + Phosphate [cytosol] + Phosphatidylethanolamine (dioctadec-11-enoyl, n-C18:1) [periplasm] | several | - | WP_083640592.1 | -
PG120abcpp: Phosphatidylglycerol transport via ABC system (n-C12:0, periplasm) | ATP [cytosol] + H2O [cytosol] + Phosphatidylglycerol (didodecanoyl, n-C12:0) [cytosol] => ADP [cytosol] + H+ [cytosol] + Phosphate [cytosol] + Phosphatidylglycerol (didodecanoyl, n-C12:0) [periplasm] | several | - | WP_083640592.1 | -
PG141abcpp: Phosphatidylglycerol transport via ABC system (n-C14:1, periplasm) | ATP [cytosol] + H2O [cytosol] + Phosphatidylglycerol (ditetradec-7-enoyl, n-C14:1) [cytosol] => ADP [cytosol] + H+ [cytosol] + Phosphate [cytosol] + Phosphatidylglycerol (ditetradec-7-enoyl, n-C14:1) [periplasm] | several | - | WP_083640592.1 | -
PG160abcpp: Phosphatidylglycerol transport via ABC system (n-C16:0, periplasm) | ATP [cytosol] + H2O [cytosol] + Phosphatidylglycerol (dihexadecanoyl, n-C16:0) [cytosol] => ADP [cytosol] + H+ [cytosol] + Phosphate [cytosol] + Phosphatidylglycerol (dihexadecanoyl, n-C16:0) [periplasm] | several | - | WP_083640592.1 | -
PG161abcpp: Phosphatidylglycerol transport via ABC system (n-C16:1, periplasm) | ATP [cytosol] + H2O [cytosol] + Phosphatidylglycerol (dihexadec-9-enoyl, n-C16:1) [cytosol] => ADP [cytosol] + H+ [cytosol] + Phosphate [cytosol] + Phosphatidylglycerol (dihexadec-9-enoyl, n-C16:1) [periplasm] | several | - | WP_083640592.1 | -
PG180abcpp: Phosphatidylglycerol transport via ABC system (n-C18:0, periplasm) | ATP [cytosol] + H2O [cytosol] + Phosphatidylglycerol (dioctadecanoyl, n-C18:0) [cytosol] => ADP [cytosol] + H+ [cytosol] + Phosphate [cytosol] + Phosphatidylglycerol (dioctadecanoyl, n-C18:0) [periplasm] | several | - | WP_083640592.1 | -
PG181abcpp: Phosphatidylglycerol transport via ABC system (n-C18:1, periplasm) | ATP [cytosol] + H2O [cytosol] + Phosphatidylglycerol (dioctadec-11-enoyl, n-C18:1) [cytosol] => ADP [cytosol] + H+ [cytosol] + Phosphate [cytosol] + Phosphatidylglycerol (dioctadec-11-enoyl, n-C18:1) [periplasm] | several | - | WP_083640592.1 | -
PGP160abcpp: Phosphatidylglycerophosphate transport via ABC system (n-C16:0, periplasm) | ATP [cytosol] + H2O [cytosol] + Phosphatidylglycerophosphate (dihexadecanoyl, n-C16:0) [cytosol] => ADP [cytosol] + H+ [cytosol] + Phosphate [cytosol] + Phosphatidylglycerophosphate (dihexadecanoyl, n-C16:0) [periplasm] | several | - | WP_083640592.1 | -
PGP161abcpp: Phosphatidylglycerophosphate transport via ABC system (n-C16:1, periplasm) | ATP [cytosol] + H2O [cytosol] + Phosphatidylglycerophosphate (dihexadec-9-enoyl, n-C16:1) [cytosol] => ADP [cytosol] + H+ [cytosol] + Phosphate [cytosol] + Phosphatidylglycerophosphate (dihexadec-9-enoyl, n-C16:1) [periplasm] | several | - | WP_083640592.1 | -
PGP180abcpp: Phosphatidylglycerophosphate transport via ABC system (n-C18:0, periplasm) | ATP [cytosol] + H2O [cytosol] + Phosphatidylglycerophosphate (dioctadecanoyl, n-C18:0) [cytosol] => ADP [cytosol] + H+ [cytosol] + Phosphate [cytosol] + Phosphatidylglycerophosphate (dioctadecanoyl, n-C18:0) [periplasm] | several | - | WP_083640592.1 | -
PHEMEabcpp: Protoheme transport via ABC system (periplasm) | ATP [cytosol] + H2O [cytosol] + Protoheme [cytosol] => ADP [cytosol] + H+ [cytosol] + Phosphate [cytosol] + Protoheme [periplasm] | several | 3.6.3.41 | - | -
PPAt2pp: H+/Propionate symporter (periplasm) | H+ [periplasm] + Propionate (n-C3:0) [periplasm] => H+ [cytosol] + Propionate (n-C3:0) [cytosol] | several | - | CSTAT_RS09345 [WP_075723206_1] | -
PPAt4pp: Na+/Propionate symporter (periplasm) | Sodium [periplasm] + Propionate (n-C3:0) [periplasm] => Sodium [cytosol] + Propionate (n-C3:0) [cytosol] | several | - | putP [WP_066794796_1] or CSTAT_RS09345 [WP_075723206_1] | -
PROGLYabcpp: L-Prolinylglycine (Pro-Gly) transport via ABC system (periplasm) | ATP [cytosol] + H2O [cytosol] + L-Prolinylglycine [periplasm] => ADP [cytosol] + H+ [cytosol] + Phosphate [cytosol] + L-Prolinylglycine [cytosol] | several | - | (CSTAT_RS01605 [WP_066792280_1] and CSTAT_RS10295 [WP_066795878_1] and CSTAT_RS03835 [WP_075722524_1] and CSTAT_RS03845 [WP_075722525_1] and CSTAT_RS10300 [WP_075723393_1]) or (CSTAT_RS01605 [WP_066792280_1] and CSTAT_RS10295 [WP_066795878_1] and CSTAT_RS03845 [WP_075722525_1] and CSTAT_RS06325 [WP_075722845_1] and CSTAT_RS10300 [WP_075723393_1]) or (CSTAT_RS10295 [WP_066795878_1] and CSTAT_RS03210 [WP_075722445_1] and WP_075722843.1 and CSTAT_RS06325 [WP_075722845_1] and CSTAT_RS10300 [WP_075723393_1]) | -
PROt2rpp: L-proline reversible transport via proton symport (periplasm) | H+ [periplasm] + L-Proline [periplasm] <=> H+ [cytosol] + L-Proline [cytosol] | several | - | CSTAT_RS09690 [WP_075723278_1] | -
PROt4pp: Na+/Proline-L symporter (periplasm) | Sodium [periplasm] + L-Proline [periplasm] => Sodium [cytosol] + L-Proline [cytosol] | several | - | putP [WP_066794796_1] | -
PTRCabcpp: Putrescine transport via ABC system (periplasm) | ATP [cytosol] + H2O [cytosol] + Putrescine [periplasm] => ADP [cytosol] + H+ [cytosol] + Phosphate [cytosol] + Putrescine [cytosol] | several | 3.6.3.31 | CSTAT_RS00470 [WP_075722099_1] | -
PYRt4pp: Pyruvate transport via sodium symport | Sodium [periplasm] + Pyruvate [periplasm] => Sodium [cytosol] + Pyruvate [cytosol] | several | - | CSTAT_RS09345 [WP_075723206_1] | -
RIBabcpp: D-ribose transport via ABC system (periplasm) | ATP [cytosol] + H2O [cytosol] + D-Ribose [periplasm] => ADP [cytosol] + H+ [cytosol] + Phosphate [cytosol] + D-Ribose [cytosol] | several | 3.6.3.17 | CSTAT_RS03535 [WP_075722482_1] | -
SALCHS4abcpp: Salmochelin S4 transport via ABC system periplasm | ATP [cytosol] + H2O [cytosol] + Salmochelin-S4 [cytosol] => ADP [cytosol] + H+ [cytosol] + Phosphate [cytosol] + Salmochelin-S4 [periplasm] | several | - | CSTAT_RS12915 [WP_075723732_1] | -
SERt2rpp: L-serine reversible transport via proton symport (periplasm) | H+ [periplasm] + L-Serine [periplasm] <=> H+ [cytosol] + L-Serine [cytosol] | several | - | CSTAT_RS03690 [WP_066792768_1] or CSTAT_RS06255 [WP_075722837_1] | -
SKMt2pp: Shikimate transport in via proton symport (periplasm) | H+ [periplasm] + Shikimate [periplasm] => H+ [cytosol] + Shikimate [cytosol] | several | - | CSTAT_RS12470 [WP_075723668_1] or CSTAT_RS12735 [WP_075723707_1] | -
TYRt2rpp: L-tyrosine reversible transport via proton symport (periplasm) | H+ [periplasm] + L-Tyrosine [periplasm] <=> H+ [cytosol] + L-Tyrosine [cytosol] | several | - | CSTAT_RS00450 [WP_075722095_1] or WP_075722493.1 | -
UHBZ1t_pp: UHBZ1t LPAREN pp RPAREN | H+ [periplasm] + 4-Hydroxybenzoate [periplasm] <=> 4-Hydroxybenzoate [cytosol] + H+ [cytosol] | several | - | CSTAT_RS12355 [WP_075723657_1] | -
URAt2pp: Uracil transport in via proton symport (periplasm) | H+ [periplasm] + Uracil [periplasm] => H+ [cytosol] + Uracil [cytosol] | several | - | CSTAT_RS05715 [WP_075722771_1] | -
URIt2pp: Uridine transport in via proton symport (periplasm) | H+ [periplasm] + Uridine [periplasm] <=> H+ [cytosol] + Uridine [cytosol] | several | - | - | -
ARGabcpp: L-arginine transport via ABC system (periplasm) | ATP [cytosol] + H2O [cytosol] + L-Arginine [periplasm] => ADP [cytosol] + L-Arginine [cytosol] + H+ [cytosol] + Phosphate [cytosol] | several | 3.6.3.21 | CSTAT_RS07255 [WP_066794368_1] and CSTAT_RS07260 [WP_066794370_1] | -
ARGt3pp: L-arginine transport out via proton antiport (cytoplasm to periplasm) | L-Arginine [cytosol] + H+ [periplasm] => H+ [cytosol] + L-Arginine [periplasm] | several | - | CSTAT_RS07635 [WP_075723853_1] | -
ASO4rt2rpp: Arsenate reversible transport via symport (periplasm) | H+ [periplasm] + Arsenate [periplasm] <=> Arsenate [cytosol] + H+ [cytosol] | several | - | - | -
ASO4t4pp: Arsenate transporter via sodium antiport (periplasm) | Arsenate [cytosol] + Sodium [periplasm] => Sodium [cytosol] + Arsenate [periplasm] | several | - | arsB [WP_075722756_1] | -
GTHRDabc2pp: Glutathione export via ABC system (cytoplasm to periplasm) | ATP [cytosol] + Reduced glutathione [cytosol] + H2O [cytosol] => ADP [cytosol] + H+ [cytosol] + Phosphate [cytosol] + Reduced glutathione [periplasm] | several | - | - | -
GTHRDabcpp: Reduced glutathione via ABC system (periplasm) | ATP [cytosol] + H2O [cytosol] + Reduced glutathione [periplasm] => ADP [cytosol] + Reduced glutathione [cytosol] + H+ [cytosol] + Phosphate [cytosol] | several | - | (CSTAT_RS10305 [WP_066795884_1] and CSTAT_RS03220 [WP_075722447_1] and CSTAT_RS03835 [WP_075722524_1] and CSTAT_RS03845 [WP_075722525_1]) or (CSTAT_RS03220 [WP_075722447_1] and CSTAT_RS03835 [WP_075722524_1] and CSTAT_RS03845 [WP_075722525_1] and WP_075723788.1) | -
LCTSt3ipp: Lactose transport via proton aniport (periplasm) | Lactose [cytosol] + H+ [periplasm] => H+ [cytosol] + Lactose [periplasm] | several | - | WP_075723772.1 | -
LCTStpp: Lactose transport via proton symport (periplasm) | H+ [periplasm] + Lactose [periplasm] <=> H+ [cytosol] + Lactose [cytosol] | several | - | - | -
LYSabcpp: L-lysine transport via ABC system (periplasm) | ATP [cytosol] + H2O [cytosol] + L-Lysine [periplasm] => ADP [cytosol] + H+ [cytosol] + L-Lysine [cytosol] + Phosphate [cytosol] | several | 3.6.3.21 | CSTAT_RS07255 [WP_066794368_1] and CSTAT_RS07260 [WP_066794370_1] | -
LYSt3pp: L-lysine transport out via proton antiport (cytoplasm to periplasm) | L-Lysine [cytosol] + H+ [periplasm] => H+ [cytosol] + L-Lysine [periplasm] | several | - | CSTAT_RS07635 [WP_075723853_1] or CSTAT_RS11660 [WP_083640857_1] | -
MELIBt2pp: Melibiose transport in via symport (periplasm) | H+ [periplasm] + Melibiose [periplasm] => H+ [cytosol] + Melibiose [cytosol] | several | - | - | -
MELIBt3ipp: Melibiose transport in via antiport (periplasm) | Melibiose [cytosol] + H+ [periplasm] => H+ [cytosol] + Melibiose [periplasm] | several | - | WP_075723772.1 | -
THRt2pp: L-threonine efflux transport via proton antiport (periplasm) | L-Threonine [cytosol] + H+ [periplasm] => H+ [cytosol] + L-Threonine [periplasm] | several | - | CSTAT_RS00955 [WP_075722162_1] or CSTAT_RS02760 [WP_075722392_1] or WP_083640684.1 | -
THRt2rpp: L-threonine reversible transport via proton symport (periplasm) | H+ [periplasm] + L-Threonine [periplasm] <=> H+ [cytosol] + L-Threonine [cytosol] | several | - | - | -

Genes: CSTAT_RS09345, CSTAT_RS03350, CSTAT_RS04530, CSTAT_RS03730, CSTAT_RS08280, CSTAT_RS09390, CSTAT_RS01065, CSTAT_RS01605, CSTAT_RS10295, CSTAT_RS03835, CSTAT_RS03845, CSTAT_RS10300, CSTAT_RS06325, CSTAT_RS03210, WP_075722843.1, cycA, WP_075723772.1, CSTAT_RS07255, CSTAT_RS07260, CSTAT_RS07635, CSTAT_RS01860, arsB, betT, WP_083640879.1, CSTAT_RS02225, CSTAT_RS09690, CSTAT_RS03540, CSTAT_RS08020, era, fucP, CSTAT_RS10305, CSTAT_RS03220, WP_075723788.1, CSTAT_RS00450, CSTAT_RS11660, CSTAT_RS00345, WP_083640592.1, putP, CSTAT_RS00470, CSTAT_RS03535, CSTAT_RS12915, CSTAT_RS03690, CSTAT_RS06255, CSTAT_RS12470, CSTAT_RS12735, CSTAT_RS00955, CSTAT_RS02760, WP_083640684.1, WP_075722493.1, CSTAT_RS12355, CSTAT_RS05715